One subsystem of EMBL GEMs Flavobacterium aquatile LMG 4008, a genome-scale metabolic model of Flavobacterium aquatile LMG 4008: 5 reactions and 3 genes.
The model file names no subsystems; reactions are grouped by the subsystem or pathway that their identifiers have in BiGG, VMH, KEGG or MetaCyc, so a group may be only a fragment of its pathway.

1. L-alanine dehydrogenase, EC 1.4.1.1
   L-Alanine + H2O + Nicotinamide adenine dinucleotide → H+ + Nicotinamide adenine dinucleotide - reduced + Ammonium + Pyruvate  (cytosol)
   Genes: WP_035127212.1

2. Phenylacetate-CoA ligase (indoleacetate)
   ATP + Coenzyme A + Indole 3 acetate → AMP + Diphosphate + S-2-(indol-3-yl)acetyl-CoA  (cytosol)
   Genes: WP_035125343.1

3. PUTA3, EC 1.2.1.88
   L-Glutamate 5-semialdehyde + H2O + Nicotinamide adenine dinucleotide → L-Glutamate + 2 H+ + Nicotinamide adenine dinucleotide - reduced  (cytosol)
   Genes: WP_035127202.1

4. Ornithine transacetylase, EC 2.3.1.35
   N2-Acetyl-L-ornithine + L-Glutamate ⇌ N-Acetyl-L-glutamate + Ornithine  (cytosol)

5. Phosphoserine:homoserine phosphotransferase
   L-Homoserine + O-Phospho-L-serine → O-Phospho-L-homoserine + L-Serine  (cytosol)

Subsystem: Amino Acid Metabolism